L-phenylalanine degradation in Muriicola jejuensis

Class: Amino-acid degradation. Proteins placed by automatic annotation (unreviewed entries).

Other members. Genes: fahA (GWK09_11220, A0A6P0UCS7)
